Protein glycosylation in Bradyrhizobium archetypum

Class: Protein modification. Proteins placed by automatic annotation (unreviewed entries).

Other members. Genes: HCN50_14100 (A0A7Y4H5Z4)
